Rrp12
Organism: Mus musculus (translated from human by orthology)
Identifier: Q6P5B0
Protein name: RRP12-like protein

Regulation collected from pathway and interaction resources:
1. Map3k14 (Mitogen-activated protein kinase kinase kinase 14) acts on Rrp12 [PhosphoPoint, SPIKE; PMID 14743216]
2. Signalling regulators without a cited paper, each acts on Rrp12: Chek1 [HPRD, PhosphoSite, iPTMnet, phosphoELM]
3. Phosphorylation at Ser1050 by Chek1 [HPRD, PhosphoSite, phosphoELM]
4. Binding partners, no direction known: Ap2m1 [HPRD, SPIKE; PMID 12421765]